EMBL GEMs Roseivivax roseus DSM 23042: Arginine and proline metabolism
Organism: Roseivivax roseus DSM 23042
41 reactions and 30 genes.
The model file names no subsystems; reactions are grouped by the subsystem or pathway that their identifiers have in BiGG, VMH, KEGG or MetaCyc, so a group may be only a fragment of its pathway.

- N2-Acetyl-L-ornithine + H2O => Acetate + Ornithine in the cytosol. Acetylornithine deacetylase (EC 3.5.1.16), encoded by WP_092695846.1.
- Carbamoyl phosphate + Ornithine <=> L-Citrulline + H+ + Phosphate in the cytosol. Ornithine carbamoyltransferase (EC 2.1.3.3), encoded by WP_092689236.1.
- L-Aspartate + ATP + L-Citrulline => AMP + N(omega)-(L-Arginino)succinate + H+ + Diphosphate in the cytosol. Argininosuccinate synthase (EC 6.3.4.5), encoded by WP_092693239.1.
- N(omega)-(L-Arginino)succinate <=> L-Arginine + Fumarate in the cytosol. Argininosuccinate lyase (EC 4.3.2.1), encoded by WP_092688631.1.
- L-Arginine + Succinyl-CoA => Coenzyme A + H+ + N2-Succinyl-L-arginine in the cytosol. Arginine succinyltransferase (EC 2.3.1.109), no gene assigned.
- 2 H+ + 2 H2O + N2-Succinyl-L-arginine => CO2 + 2 Ammonium + N2-Succinyl-L-ornithine in the cytosol. Succinylarginine dihydrolase (EC 3.5.3.23), encoded by WP_092689234.1.
- 2-Oxoglutarate + N2-Succinyl-L-ornithine => L-Glutamate + N2-Succinyl-L-glutamate 5-semialdehyde in the cytosol. Succinylornithine transaminase (EC 2.6.1.81), encoded by WP_092689234.1.
- Acetyl-CoA + L-Glutamate => N-Acetyl-L-glutamate + Coenzyme A + H+ in the cytosol. N-acetylglutamate synthase (EC 2.3.1.1), encoded by WP_092693319.1.
- N-Acetyl-L-glutamate + ATP => N-Acetyl-L-glutamyl 5-phosphate + ADP in the cytosol. Acetylglutamate kinase (EC 2.7.2.8), encoded by WP_092696360.1.
- N-Acetyl-L-glutamate 5-semialdehyde + Nicotinamide adenine dinucleotide phosphate + Phosphate <=> N-Acetyl-L-glutamyl 5-phosphate + H+ + Nicotinamide adenine dinucleotide phosphate - reduced in the cytosol. N-acetyl-g-glutamyl-phosphate reductase (EC 1.2.1.38), no gene assigned.
- N2-Acetyl-L-ornithine + 2-Oxoglutarate <=> N-Acetyl-L-glutamate 5-semialdehyde + L-Glutamate in the cytosol. Acetylornithine transaminase (EC 2.6.1.11), encoded by WP_092689234.1.
- N-Acetyl-L-glutamate 5-semialdehyde + H2O => Acetate + L-Glutamate 5-semialdehyde in the cytosol. N-acetylornithine deacetylase, encoded by WP_092695846.1.
- L-Glutamate 5-semialdehyde => 1-Pyrroline-5-carboxylate + H+ + H2O in the cytosol. L-glutamate 5-semialdehyde dehydratase (spontaneous), spontaneous (no gene).
- 1-Pyrroline-5-carboxylate + 2 H2O + Nicotinamide adenine dinucleotide => L-Glutamate + H+ + Nicotinamide adenine dinucleotide - reduced in the cytosol. 1-pyrroline-5-carboxylate dehydrogenase (EC 1.5.1.12), encoded by WP_092696057.1.
- ATP + L-Glutamate => ADP + L-Glutamate 5-phosphate in the cytosol. Glutamate 5-kinase (EC 2.7.2.11), encoded by WP_092694512.1.
- L-Glutamate 5-phosphate + H+ + Nicotinamide adenine dinucleotide phosphate - reduced => L-Glutamate 5-semialdehyde + Nicotinamide adenine dinucleotide phosphate + Phosphate in the cytosol. Glutamate-5-semialdehyde dehydrogenase (EC 1.2.1.41), encoded by WP_092694254.1.
- L-Glutamate 5-phosphate + H+ + Nicotinamide adenine dinucleotide - reduced => L-Glutamate 5-semialdehyde + Nicotinamide adenine dinucleotide + Phosphate in the cytosol. Glutamate 5 semialdehyde dehydrogenase (EC 1.2.1.41), encoded by WP_092694254.1.
- L-Glutamate + 2-keto-4-methylthiobutyrate => 2-Oxoglutarate + L-Methionine in the cytosol. 2-keto-4-methylthiobutyrate transamination (EC 2.6.1.5, 2.6.1.57), encoded by WP_092695069.1 or WP_092696452.1.
- 4-Aminobutanoate + 2-Oxoglutarate => L-Glutamate + Succinic semialdehyde in the cytosol. 4-aminobutyrate transaminase (EC 2.6.1.19), no gene assigned.
- H2O + Nicotinamide adenine dinucleotide + Succinic semialdehyde => 2 H+ + Nicotinamide adenine dinucleotide - reduced + Succinate in the cytosol. Succinate-semialdehyde dehydrogenase (NAD) (EC 1.2.1.24), encoded by WP_092688552.1.
- H2O + Nicotinamide adenine dinucleotide phosphate + Succinic semialdehyde => 2 H+ + Nicotinamide adenine dinucleotide phosphate - reduced + Succinate in the cytosol. Succinate-semialdehyde dehydrogenase (NADP) (EC 1.2.1.79), encoded by WP_092688105.1 or WP_092688552.1.
- 2-Oxoglutarate + Ornithine => L-Glutamate + L-Glutamate 5-semialdehyde in the cytosol. Ornithine transaminase (EC 2.6.1.13), encoded by WP_092689234.1.
- 2-Oxoglutarate + Putrescine => 4-Aminobutanal + L-Glutamate in the cytosol. Putrescine Transaminase (EC 2.6.1.82), no gene assigned.
- 4-Aminobutanal + H2O + Nicotinamide adenine dinucleotide => 4-Aminobutanoate + 2 H+ + Nicotinamide adenine dinucleotide - reduced in the cytosol. Aminobutyraldehyde dehydrogenase (EC 1.2.1.3), encoded by WP_092689362.1.
- 1-Pyrroline-5-carboxylate + 2 H+ + Nicotinamide adenine dinucleotide phosphate - reduced => Nicotinamide adenine dinucleotide phosphate + L-Proline in the cytosol. Pyrroline-5-carboxylate reductase (EC 1.5.1.2), encoded by WP_092689146.1.
- Flavin adenine dinucleotide oxidized + L-Proline => 1-Pyrroline-5-carboxylate + Flavin adenine dinucleotide reduced + H+ in the cytosol. Proline dehydrogenase (EC 1.5.99.8), encoded by WP_092696057.1.
- 1-Pyrroline-5-carboxylate + 2 H+ + Nicotinamide adenine dinucleotide - reduced => Nicotinamide adenine dinucleotide + L-Proline in the cytosol. Pyrroline-5-carboxylate reductase(nadh) (EC 1.5.99.8), encoded by WP_092689146.1.
- H2O + Nicotinamide adenine dinucleotide + N2-Succinyl-L-glutamate 5-semialdehyde => 2 H+ + Nicotinamide adenine dinucleotide - reduced + N2-Succinyl-L-glutamate in the cytosol. Succinylglutamic semialdehyde dehydrogenase (EC 1.2.1.71), encoded by WP_092693855.1.
- H2O + N2-Succinyl-L-glutamate => L-Glutamate + Succinate in the cytosol. Succinylglutamate desuccinylase (EC 3.5.1.96), no gene assigned.
- Ornithine => Ammonium + L-Proline in the cytosol. Ornithine cyclodeaminase (EC 4.3.1.12), encoded by WP_092686954.1 or WP_092688959.1.
- H+ + Ornithine => CO2 + Putrescine in the cytosol. Ornithine Decarboxylase (EC 4.1.1.17), encoded by WP_092696065.1.
- S-Adenosylmethioninamine + Putrescine => 5-Methylthioadenosine + H+ + Spermidine in the cytosol. Spermidine synthase (EC 2.5.1.16), encoded by WP_092686836.1.
- 5-Methylthioadenosine + H2O => 5-Methylthio-D-ribose + Adenine in the cytosol. Methylthioadenosine nucleosidase (EC 3.2.2.9), encoded by WP_092691881.1.
- 5-Methylthioadenosine + Phosphate => Adenine + 5-Methylthio-5-deoxy-D-ribose 1-phosphate in the cytosol. 5  methylthioadenosine phosphorylase (EC 2.4.2.28), encoded by WP_092693653.1.
- 5-Methylthio-5-deoxy-D-ribose 1-phosphate <=> 5-Methylthio-5-deoxy-D-ribulose 1-phosphate in the cytosol. 5-methylthioribose-1-phosphate isomerase (EC 5.3.1.23), no gene assigned.
- 5-Methylthio-5-deoxy-D-ribulose 1-phosphate => H2O + 2,3-diketo-5-methylthio-1-phosphopentane in the cytosol. 5-Methylthio-5-deoxy-D-ribulose 1-phosphate dehydratase (EC 4.2.1.109), no gene assigned.
- 3 H2O + 2,3-diketo-5-methylthio-1-phosphopentane => Formate + 6 H+ + Phosphate + 2-keto-4-methylthiobutyrate in the cytosol. 2 3 diketo 5 methylthio 1 phosphopentane degradation reaction, no gene assigned.
- S-Adenosyl-L-methionine + H+ => S-Adenosylmethioninamine + CO2 in the cytosol. Adenosylmethionine decarboxylase (EC 4.1.1.50), encoded by WP_092686824.1.
- Agmatine + H2O => Putrescine + Urea in the cytosol. Agmatinase (EC 3.5.3.11), encoded by WP_092687123.1.
- H2O + L-Prolinylglycine => Glycine + L-Proline in the cytosol. Aminopeptidase (pro-gly), encoded by WP_092687093.1 or WP_092687941.1 or WP_092692730.1.
- 2 ATP + L-Glutamine + H2O + Bicarbonate => 2 ADP + Carbamoyl phosphate + L-Glutamate + 2 H+ + Phosphate in the cytosol. Carbamoyl-phosphate synthase (glutamine-hydrolysing) (EC 6.3.5.5), encoded by WP_092689164.1 or WP_092695505.1 or (WP_092689164.1 and WP_092695505.1).

Genes: WP_092689362.1, WP_092696360.1, WP_092693319.1, WP_092695846.1, WP_092689234.1, WP_092686824.1, WP_092687123.1, WP_092687093.1, WP_092687941.1, WP_092692730.1, WP_092688631.1, WP_092693239.1, WP_092689164.1, WP_092695505.1, WP_092694254.1, WP_092694512.1, WP_092691881.1, WP_092693653.1, WP_092689236.1, WP_092686954.1, WP_092688959.1, WP_092696065.1, WP_092696057.1, WP_092689146.1, WP_092693855.1, WP_092686836.1, WP_092688552.1, WP_092688105.1, WP_092695069.1, WP_092696452.1